One subsystem of EMBL GEMs Rhizobium flavum YW14, a genome-scale metabolic model of Rhizobium flavum YW14: 11 reactions and 9 genes.
The model file names no subsystems; reactions are grouped by the subsystem or pathway that their identifiers have in BiGG, VMH, KEGG or MetaCyc, so a group may be only a fragment of its pathway.

1. Murein D,D-carboxypeptidase (murein5p3p) (periplasm), EC 3.4.16.4
   H2O + Two linked disacharide pentapeptide and tripeptide murein units (uncrosslinked, middle of chain) => D-Alanine + Two linked disacharide tetrapeptide and tripeptide murein units (uncrosslinked, middle of chain)  (periplasm)
   Genes: WP_077546015.1 or WP_077546282.1 or WP_077549383.1

2. Murein polymerizing transglycosylase
   2 Undecaprenyl-diphospho-N-acetylmuramoyl-(N-acetylglucosamine)-L-ala-D-glu-meso-2,6-diaminopimeloyl-D-ala-D-ala [cytosol] => 2 H+ [cytosol] + 2 Undecaprenyl diphosphate [cytosol] + Two linked disacharide pentapeptide murein units (uncrosslinked, middle of chain) [periplasm]
   Genes: WP_077546623.1 or WP_077546972.1 or WP_077547217.1 or WP_077548523.1 or (WP_077546972.1 and WP_077547445.1)

3. Murein crosslinking transpeptidase 1A:(A2pm->D-ala) (periplasm)
   Two linked disacharide pentapeptide murein units (uncrosslinked, middle of chain) => D-Alanine + Two disacharide linked murein units, pentapeptide crosslinked tetrapeptide (A2pm->D-ala) (middle of chain)  (periplasm)

4. Murein D,D-carboxypeptidase (murein5px4p) (periplasm), EC 3.4.16.4
   H2O + Two disacharide linked murein units, pentapeptide crosslinked tetrapeptide (A2pm->D-ala) (middle of chain) => D-Alanine + Two disacharide linked murein units, tetrapeptide corsslinked tetrapeptide (A2pm->D-ala) (middle of chain)  (periplasm)
   Genes: WP_077546015.1 or WP_077546282.1 or WP_077549383.1

5. Murein crosslinking transpeptidase 1B:(A2pm->A2pm) (periplasm)
   Two linked disacharide pentapeptide murein units (uncrosslinked, middle of chain) => D-Alanyl-D-alanine + Two disacharide linked murein units, pentapeptide corsslinked tripeptide (A2pm->A2pm) (middle of chain)  (periplasm)

6. Murein L,D-carboxypeptidase (murein5px3p) (periplasm), EC 3.4.17.13
   H2O + Two disacharide linked murein units, pentapeptide corsslinked tripeptide (A2pm->A2pm) (middle of chain) => D-Alanyl-D-alanine + Two disacharide linked murein units, tripeptide crosslinked tripeptide (A2pm->A2pm) (middle of chain)  (periplasm)

7. Murein D,D-carboxypeptidase (murein5p5p) (periplasm), EC 3.4.16.4
   H2O + Two linked disacharide pentapeptide murein units (uncrosslinked, middle of chain) => D-Alanine + Two linked disacharide pentapeptide and tetrapeptide murein units (uncrosslinked, middle of chain)  (periplasm)
   Genes: WP_077546015.1 or WP_077546282.1 or WP_077549383.1

8. Murein D,D-carboxypeptidase (murein5p4p) (periplasm), EC 3.4.16.4
   H2O + Two linked disacharide pentapeptide and tetrapeptide murein units (uncrosslinked, middle of chain) => D-Alanine + Two linked disacharide tetrapeptide murein units (uncrosslinked, middle of chain)  (periplasm)
   Genes: WP_077546015.1 or WP_077546282.1 or WP_077549383.1

9. Murein polymerizing transglycosylase 2 (three linked units)
   Undecaprenyl-diphospho-N-acetylmuramoyl-(N-acetylglucosamine)-L-ala-D-glu-meso-2,6-diaminopimeloyl-D-ala-D-ala [cytosol] + Two linked disacharide pentapeptide murein units (uncrosslinked, middle of chain) [periplasm] => H+ [cytosol] + Undecaprenyl diphosphate [cytosol] + Three linked disacharide pentapeptide murein units (uncrosslinked, middle of chain) [periplasm]
   Genes: WP_077546972.1 or WP_077549421.1 or (WP_077546972.1 and WP_077547445.1)

10. Murein crosslinking transpeptidase 1A:(A2pm->D-ala) (periplasm)
   Three linked disacharide pentapeptide murein units (uncrosslinked, middle of chain) => 2 D-Alanine + Three disacharide linked murein units (pentapeptide crosslinked tetrapeptide (A2pm->D-ala) tetrapeptide corsslinked tetrapeptide (A2pm->D-ala)) (middle of chain)  (periplasm)

11. Murein D,D-carboxypeptidase (murein5px4px4p) (periplasm), EC 3.4.16.4
   H2O + Three disacharide linked murein units (pentapeptide crosslinked tetrapeptide (A2pm->D-ala) tetrapeptide corsslinked tetrapeptide (A2pm->D-ala)) (middle of chain) => D-Alanine + Three disacharide linked murein units (tetrapeptide crosslinked tetrapeptide (A2pm->D-ala) & tetrapeptide corsslinked tetrapeptide (A2pm->D-ala)) (middle of chain)  (periplasm)
   Genes: WP_077546015.1 or WP_077546282.1 or WP_077549383.1

Genes: WP_077546015.1, WP_077546282.1, WP_077549383.1, WP_077546623.1, WP_077546972.1, WP_077547217.1, WP_077548523.1, WP_077547445.1, WP_077549421.1

Subsystem: Murein Biosynthesis